EMBL GEMs Mycobacterium chelonae CCUG 47445: Exchange and demand reactions
Organism: Mycobacterium chelonae CCUG 47445
139 reactions.

Boundary reactions, extracellular space, both ways: (S)-Propane-1,2-diol; D-Glucose; H2O; H+; 2-Phosphoglycolate; L-alanine-D-glutamate-meso-2,6-diaminoheptanedioate; Chloride; L-alanine-D-glutamate-meso-2,6-diaminoheptanedioate-D-alanine; L Arabinitol; Acetaldehyde; Choline; Phosphate; Acetyl-cystine-bimane; Adenosine; Inosine; Ammonium; Acetamide; 2-Oxoglutarate; L-Malate; D-Alanyl-D-alanine; L-Asparagine; D-Alanine; L-Glutamine; Glycine; L-Serine; L-Arginine; Allantoin; Maltose; N-Acetyl-D-glucosamine(anhydrous)N-Acetylmuramic acid; Fe3+; L-Lysine; Ornithine; L-Aspartate; Potassium; L-Proline; Beta-Alanine; Cellobiose; Methanol; Alpha Methyl D glucoside; Beta Methylglucoside; Bimane; Butanesulfonate; Butanesulfonate; Butyrate (n-C4:0); Benzoate; Calcium; Magnesium; Mn2+; Co2+; Zinc; Succinate; CO2; L-Carnitine; Cytosine; Cu2+; Cyanate; O2; L-Glutamate; Cytidine; Deoxyadenosine; Deoxyinosine; Decanoate (n-C10:0); Deoxycytidine; Deoxyguanosine; D-Serine; Deoxyuridine; D-Galacturonate; Octadecenoate (n-C18:1); Ethanolamine; Ethanesulfonate; Ethanesulfonate; Fe2+; Formamide; Folate; D-Fructose; Fumarate; D-Galactose; D-Gluconate; D-Glucuronate; D-Glyceraldehyde; Glycine betaine; Glycerol; Guanosine; Guanine; Hydrogen sulfide; 3-hydroxycinnamic acid; Protoheme; Hexanesulfonate; 3-(3-hydroxy-phenyl)propionate; Hypoxanthine; Taurine; Myo-Inositol; Isethionic acid; Isethionate; Lactose; D-Malate; Maltoheptaose; Two linked disacharide pentapeptide murein units (uncrosslinked, middle of chain); Two disacharide linked murein units, pentapeptide crosslinked tetrapeptide (A2pm->D-ala) (middle of chain); Two disacharide linked murein units, pentapeptide corsslinked tripeptide (A2pm->A2pm) (middle of chain); Three linked disacharide pentapeptide murein units (uncrosslinked, middle of chain); Three disacharide linked murein units (pentapeptide crosslinked tetrapeptide (A2pm->D-ala) tetrapeptide corsslinked tetrapeptide (A2pm->D-ala)) (middle of chain); L-Methionine; Molybdate; Undecaprenyl-diphospho-N-acetylmuramoyl-(N-acetylglucosamine)-L-ala-D-glu-meso-2,6-diaminopimeloyl-D-ala-D-ala; Undecaprenyl diphosphate; Methanesulfonate; Nitrous oxide; NMN; Nitrite; Nitric oxide; Uridine; Oxaloacetate; Undecaprenyl diphosphate galactose-rhamnose-mannose-abequose-acetyl; Octanoate (n-C8:0); Orotate; Phthiocerol dimycocerosate A (Mtb); (R)-Pantothenate; Putrescine; Sulfate; Urate; Spermidine; Urea; D-Ribose; Salmochelin-S4; Shikimate; Sulfur; Sulfoacetate; Sulfoacetate; L-tartrate; Thymidine; Trehalose; Thiosulfate; Uracil; Xanthine; Xanthosine.
Boundary reactions, cytosol, leaves the system: 4-Hydroxy-benzyl alcohol; Bis-molybdopterin guanine dinucleotide; Siroheme.